Cationic antimicrobial peptide (CAMP) resistance - Morganella morganii
KEGG pathway mmk01503
Organism: Morganella morganii (Prokaryotes > Bacteria > Enterobacteria > Morganella)
Projected from a reference pathway through KEGG orthologs, so not all of it need apply to this organism.
Class: Human Diseases > Drug resistance: antimicrobial

Interactions and regulation (reference wiring, genes placed by orthology)
  Key: -> activation, -| inhibition, => induced expression, =| repressed expression, --- binding, -+- dissociation, ..> indirect effect, -/- lost interaction, ... state change.
  C18G peptide -> MU9_2701 [phoQ]
  MU9_2701 [phoQ] -> MU9_2700 [phoP]
  MU9_2700 [phoP] => MU9_2523 [pagP]; MU9_2438 [arnB]; MU9_2437 [arnC]; MU9_2436 [arnA]; MU9_2435 [arnD]; MU9_2431 [arnT]/MU9_2434 [arnT]; MU9_2433 [arnE]
  MU9_1121 [prtC] -| LL-37
  MU9_2374 [sapA] --- MU9_2375 [sapB]
  MU9_2377 [sapD] --- MU9_2375 [sapB]
  MU9_2378 [sapF] --- MU9_2376 [sapC]
  MU9_953 [cutF] -> MU9_567 [cpxA]
  MU9_567 [cpxA] -> MU9_568 [cpxR]
  MU9_568 [cpxR] => MU9_218 [amiABC]/MU9_913 [amiABC]; MU9_2408 [ldtA_B_C_E]; MU9_654 [dsbA]; MU9_658 [PPIA]
  MU9_3224 [acrA] --- MU9_3225 [acrB]
  the complex of MU9_3224 [acrA] + MU9_3225 [acrB] --- MU9_875 [tolC]
  MU9_946 [lpxA] -> KDO2-lipid A

Genes
  MU9_2701: Sensor protein PhoQ [K07637; EC 2.7.13.3]
  MU9_2700: Transcriptional regulatory protein PhoP [K07660]
  MU9_3457: Phosphoethanolamine transferase specific for the outer Kdo residue of lipopolysaccharide [K12975; EC 2.7.8.42]
  MU9_2523: Lipid A acylation protein PagP, palmitoyltransferase [K12973; EC 2.3.1.251]
  MU9_2438: UDP-4-amino-4-deoxy-L-arabinose--oxoglutarate aminotransferase [K07806; EC 2.6.1.87]
  MU9_2437: Polymyxin resistance protein ArnC, glycosyl transferase [K10012; EC 2.4.2.53]
  MU9_2436: Polymyxin resistance protein ArnA_FT, UDP-4-amino-4-deoxy-L-arabinose formylase [K10011; EC 2.1.2.13, 1.1.1.305]
  MU9_2435: Polymyxin resistance protein PmrJ [K13014; EC 3.5.1.-]
  MU9_2431: Polymyxin resistance protein ArnT [K07264; EC 2.4.2.43]
  MU9_2434: Polymyxin resistance protein ArnT [K07264; EC 2.4.2.43]
  MU9_2433: Polymyxin resistance protein PmrL, sucrose-6 phosphate hydrolase [K12962]
  MU9_2374: Peptide transport periplasmic protein SapA [K19226]
  MU9_2375: Peptide transport system permease protein SapB [K19227]
  MU9_2376: Peptide transport system permease protein SapC [K19228]
  MU9_2377: Peptide transport system ATP-binding protein SapD [K19229]
  MU9_2378: Peptide transport system ATP-binding protein SapF [K19230]
  MU9_1121: Secreted alkaline metalloproteinase [K01406; EC 3.4.24.40]
  MU9_953: Copper homeostasis protein CutF precursor [K06079]
  MU9_567: Copper sensory histidine kinase CpxA [K07640; EC 2.7.13.3]
  MU9_568: Copper-sensing two-component system response regulator CpxR [K07662]
  MU9_218: N-acetylmuramoyl-L-alanine amidase [K01448; EC 3.5.1.28]
  MU9_913: N-acetylmuramoyl-L-alanine amidase [K01448; EC 3.5.1.28]
  MU9_2408: L,D-transpeptidase YcfS [K19236]
  MU9_654: Periplasmic thiol disulfide interchange protein DsbA [K03673; EC 1.8.4.15]
  MU9_658: Peptidyl-prolyl cis-trans isomerase PpiA precursor [K03767; EC 5.2.1.8]
  MU9_3224: RND efflux system, membrane fusion protein CmeA [K03585]
  MU9_3225: RND efflux system, inner membrane transporter CmeB [K18138]
  MU9_875: Type I secretion outer membrane protein, TolC precursor [K12340]
  MU9_946: Acyl-[acyl-carrier-protein]--UDP-N-acetylglucosamine O-acyltransferase [K00677; EC 2.3.1.129]
